quercetin sulfate biosynthesis

Organism: Kalanchoe laxiflora
Source: KlaxifloraCyc enzyme list, placed on PMN pathways by enzyme name (computationally predicted pathway/genome database)

Reaction steps:
1. quercetin + 3'-phosphoadenylyl-sulfate => H+ + adenosine 3',5'-bisphosphate + quercetin 3-sulfate (EC 2.8.2.25; FLAVONOL-3-SULFOTRANSFERASE-RXN)
   enzyme: quercetin 3-sulfotransferase, encoded by Kalax.0002s0098, Kalax.0079s0001, Kalax.0079s0003, Kalax.0516s0032, Kalax.1883s0001, Kalax.0063s0114, Kalax.0063s0115, Kalax.0063s0117, Kalax.0063s0118, Kalax.0063s0120, Kalax.0811s0013, Kalax.0177s0054, Kalax.1368s0001, Kalax.0034s0137, Kalax.0012s0066, Kalax.0733s0021, Kalax.1297s0003, Kalax.0002s0099, Kalax.0029s0007, Kalax.0029s0008, Kalax.0029s0010, Kalax.0029s0011
2. quercetin 3-sulfate + 3'-phosphoadenylyl-sulfate => adenosine 3',5'-bisphosphate + H+ + quercetin-3,3'-bissulfate (EC 2.8.2.26; 2.8.2.26-RXN)
   no enzyme is linked to this step in the database
3. quercetin-3,3'-bissulfate + 3'-phosphoadenylyl-sulfate => adenosine 3',5'-bisphosphate + quercetin 3,3',7-trissulfate (EC 2.8.2.28; 2.8.2.28-RXN)
   no enzyme is linked to this step in the database
4. quercetin 3,3',7-trissulfate + 3'-phosphoadenylyl-sulfate => adenosine 3',5'-bisphosphate + H+ + quercetin 3, 3', 4', 7-tetrasulfate (RXN-10132)
   no enzyme is linked to this step in the database
5. quercetin 3-sulfate + 3'-phosphoadenylyl-sulfate => adenosine 3',5'-bisphosphate + H+ + quercetin-3,4'-bissulfate (EC 2.8.2.27; 2.8.2.27-RXN)
   enzyme: quercetin 3-sulfate 4'-sulfotransferase, encoded by Kalax.0042s0002, Kalax.0008s0034
   follows step 1
6. quercetin-3,4'-bissulfate + 3'-phosphoadenylyl-sulfate => adenosine 3',5'-bisphosphate + quercetin 3, 4', 7-trisulfate (RXN-10130)
   no enzyme is linked to this step in the database
7. quercetin 3, 4', 7-trisulfate + 3'-phosphoadenylyl-sulfate => adenosine 3',5'-bisphosphate + H+ + quercetin 3, 3', 4', 7-tetrasulfate (RXN-10131)
   no enzyme is linked to this step in the database
8. S-adenosyl-L-methionine + quercetin => H+ + isorhamnetin + S-adenosyl-L-homocysteine (EC 2.1.1.42; RXN-8262)
   enzyme: quercetin 3'-O-methyltransferase, encoded by Kalax.0678s0016, Kalax.0022s0139, Kalax.0109s0018, Kalax.0999s0002
9. isorhamnetin + 3'-phosphoadenylyl-sulfate => adenosine 3',5'-bisphosphate + H+ + isorhamnetin 3-sulfate (RXN-10138)
   no enzyme is linked to this step in the database
10. isorhamnetin 3-sulfate + 3'-phosphoadenylyl-sulfate => H+ + adenosine 3',5'-bisphosphate + isorhamnetin 3, 4'-bisulfate (RXN-10244)
   no enzyme is linked to this step in the database

Genes (28): Kalax.0002s0098, Kalax.0079s0001, Kalax.0079s0003, Kalax.0516s0032, Kalax.1883s0001, Kalax.0063s0114, Kalax.0063s0115, Kalax.0063s0117, Kalax.0063s0118, Kalax.0063s0120, Kalax.0811s0013, Kalax.0177s0054, Kalax.1368s0001, Kalax.0034s0137, Kalax.0012s0066, Kalax.0733s0021, Kalax.1297s0003, Kalax.0002s0099, Kalax.0029s0007, Kalax.0029s0008, Kalax.0029s0010, Kalax.0029s0011, Kalax.0042s0002, Kalax.0008s0034, Kalax.0678s0016, Kalax.0022s0139, Kalax.0109s0018, Kalax.0999s0002

Identifier: PWY-6199
Synonyms: quercetin sulphate biosynthesis
Pathway class: Flavonol Biosynthesis
Linked pathways: quercetin -> flavonol biosynthesis -> quercetin glycoside biosynthesis (Arabidopsis) -> methylquercetin biosynthesis
Evidence in the reference record: experimental
References: PMID 17095238, 1309801, 1741382, 16666908

Summary (from the reference record of this pathway):
Flavonoids are a class of plant secondary metabolites widely distributed in the plant kingdom. Over 10,000 flavonoids have been described in the literature [PMID 17587669]. They display important functions as attractants for pollinators, protective agents against UV light and various pathogens, antibiotics, and signal molecules involved in symbiosis with Rhizobia. Apart from their biological functions, they are also known for their antioxidant and anticancer and other bioactivities in humans. Flavonoids are usually found as water-soluble glycosides. However, the occurrence of methoxylated, acylated or sulfated derivatives of flavonoids have also been reported in plants. The presence of over 80 different flavonoids sulfates has been reported from various plant species. Enzymatic sulfonation of flavonoids is catalyzed by a family of sulfotransferases (STs) that transfer the sulfonate group of 3'-phosphoadenylyl-sulfate to the hydroxyl group of a flavonoid to produce a sulfate flavonoid ester.
